Phosphatidylethanolamine biosynthesis in Segatella maculosa OT 289

Class: Phospholipid metabolism. Proteins placed by automatic annotation (unreviewed entries).

Sub-pathway: phosphatidylethanolamine from CDP-diacylglycerol
Step 2 of 2: phosphatidylserine decarboxylase (EC 4.1.1.65). Genes: psd (HMPREF9944_02532, H1HQT8)
  a 1,2-diacyl-sn-glycero-3-phospho-L-serine + H(+) = a 1,2-diacyl-sn-glycero-3-phosphoethanolamine + CO2 [RHEA:20828]
